MapMan bin: Coenzyme metabolism > FMN/FAD biosynthesis > FAD pyrophosphatase
Species: Salvia bowleyana
Database: MapMan bin assignment (PLAZA 5.0)
Identifier: 7.10.12
Parent bin: Coenzyme metabolism > FMN/FAD biosynthesis

Genes assigned to this bin (1):
- SalBow1G1145
